Tetrahydrofolate biosynthesis in Kiloniella spongiae

Class: Cofactor biosynthesis. Proteins placed by automatic annotation (unreviewed entries).

Sub-pathway: 7,8-dihydrofolate from 2-amino-4-hydroxy-6-hydroxymethyl-7,8-dihydropteridine diphosphate and 4-aminobenzoate
Step 2 of 2: tetrahydrofolate synthase (EC 6.3.2.17). Genes: WH96_03695 (A0A0H2MJI7)
  (6S)-5,6,7,8-tetrahydrofolyl-(gamma-L-Glu)(n) + L-glutamate + ATP = (6S)-5,6,7,8-tetrahydrofolyl-(gamma-L-Glu)(n+1) + ADP + phosphate + H(+) [RHEA:10580]

Sub-pathway: 5,6,7,8-tetrahydrofolate from 7,8-dihydrofolate
Step 1 of 1: dihydrofolate reductase (EC 1.5.1.3). Genes: WH96_00470 (A0A0H2MKA3)
  (6S)-5,6,7,8-tetrahydrofolate + NADP(+) = 7,8-dihydrofolate + NADPH + H(+) [RHEA:15009]

Not placed at a step:
Other members. Genes: WH96_15235 (A0A0H2MG63)
